N-acetylneuraminate degradation in Planktothrix tepida PCC 9214

Class: Amino-sugar metabolism. Proteins placed by automatic annotation (unreviewed entries).

Sub-pathway: D-fructose 6-phosphate from N-acetylneuraminate
Step 3 of 5: N-acylglucosamine-6-phosphate 2-epimerase (EC 5.1.3.9). Genes: nanE (PL9214640535, A0A1J1LPN2)
  an N-acyl-D-glucosamine 6-phosphate = an N-acyl-D-mannosamine 6-phosphate [RHEA:23932]
